L-tryptophan biosynthesis in Fusarium napiforme

Class: Amino-acid biosynthesis. Proteins placed by automatic annotation (unreviewed entries).

Sub-pathway: L-tryptophan from chorismate
Step 4 of 5: indole-3-glycerol-phosphate synthase (EC 4.1.1.48); phosphoribosylanthranilate isomerase (EC 5.3.1.24); anthranilate synthase (EC 4.1.3.27). Genes: FNAPI_8870 (A0A8H5J0S8)
  1-(2-carboxyphenylamino)-1-deoxy-D-ribulose 5-phosphate + H(+) = (1S,2R)-1-C-(indol-3-yl)glycerol 3-phosphate + CO2 + H2O [RHEA:23476]
  N-(5-phospho-beta-D-ribosyl)anthranilate = 1-(2-carboxyphenylamino)-1-deoxy-D-ribulose 5-phosphate [RHEA:21540]
  chorismate + L-glutamine = anthranilate + pyruvate + L-glutamate + H(+) [RHEA:21732]
Step 5 of 5: tryptophan synthase (EC 4.2.1.20). Genes: FNAPI_2205 (A0A8H5JZ15), FNAPI_12296 (A0A8H5MN30)
  (1S,2R)-1-C-(indol-3-yl)glycerol 3-phosphate + L-serine = D-glyceraldehyde 3-phosphate + L-tryptophan + H2O [RHEA:10532]
